Organism: Cucumis sativus L.
Source: MapMan bin assignment (PLAZA 5.0)

Genes assigned to this bin (1):
- CsaV3_5G013130

MapMan bin: Cell wall organisation > sporopollenin > biosynthesis > transcriptional regulator (MS1)
Identifier: 21.8.1.1
Parent bin: Cell wall organisation > sporopollenin > biosynthesis
